EMBL GEMs Hydrogenovibrio marinus DSM 11271, a genome-scale metabolic model of Hydrogenovibrio marinus DSM 11271: subsystems with one or two reactions
The model file names no subsystems; reactions are grouped by the subsystem or pathway that their identifiers have in BiGG, VMH, KEGG or MetaCyc, so a group may be only a fragment of its pathway.

Urea cycle and metabolism of amino groups
- 4-Aminobutanal + H2O + NADP+ → 4-Aminobutanoate + 2 H+ + NADPH in the cytosol. 4-Aminobutyraldehyde:NAD+ oxidoreductase (EC 1.2.1.3), encoded by WP_081822712.1.

Aminosugars metabolism
- N-Acetyl-D-glucosamine 6-phosphate ⇌ N-Acetyl-D-glucosamine 1-phosphate in the cytosol. Phosphoacetylglucosamine mutase (EC 5.4.2.3), no gene assigned.

Nucleotides and nucleic acids
- ATP + Deoxycytidine → ADP + DCMP + H+ in the cytosol. Deoxycytidine kinase (EC 2.7.1.145, 2.7.1.213, 2.7.1.74), no gene assigned.

Coenzymes and prosthetic groups
- 5-amino-1-(5-phospho-D-ribosyl)imidazole + H2O → 4-Amino-5-hydroxymethyl-2-methylpyrimidine + Glycolaldehyde + 0.5 O2 + Phosphate in the cytosol. 4 amino 5 hydroxymethyl 2 methylpyrimidine synthetase, encoded by WP_029911058.1.

IMP Biosynthesis
- 5-amino-1-(5-phospho-D-ribosyl)imidazole + CO2 ⇌ 5-amino-1-(5-phospho-D-ribosyl)imidazole-4-carboxylate + H+ in the cytosol. Phosphoribosylaminoimidazole carboxylase (EC 4.1.1.21), encoded by WP_029910223.1 and WP_051682471.1.

Stickland Reaction
- 2-Oxoglutarate + D-Alanine ⇌ D-Glutamate + Pyruvate in the cytosol. D-alanine transaminase (EC 2.6.1.21), encoded by WP_029912885.1.

Glycerolipid metabolism
- D-Glyceraldehyde + H+ + NADPH → Glycerol + NADP+ in the cytosol. Alcohol dehydrogenase  glycerol  NADP (EC 1.1.1.72), encoded by WP_029910016.1.
- D-Glyceraldehyde + H2O + NAD+ → (R)-Glycerate + 2 H+ + NADH in the cytosol. D-Glyceraldehyde dehydrogenase (EC 1.2.1.3), encoded by WP_081822712.1.

Redox Metabolism
- Formaldehyde + H2O + NAD+ → Formate + 2 H+ + NADH in the cytosol. Aldehyde dehydrogenase  formaldehyde  NAD (EC 1.2.1.46), encoded by WP_029908854.1.

Aromatic Compound degradation
- CoA + 4 H+ + O-Succinylbenzoyl-CoA ⇌ Succinyl-CoA + Benzoyl-CoA in the cytosol. Benzoylsuccinyl-CoA thiolase, no gene assigned.
- 4 H+ + Succinyl-CoA + Benzoate ⇌ Succinate + Benzoyl-CoA in the cytosol. Succinyl:benzoate CoA transferase, no gene assigned.

Cellulose Metabolism
- Phosphate + Cellobiose ⇌ D-Glucose 1-phosphate + D-Glucose in the cytosol. Cellobiose phosphorylase (EC 2.4.1.20), no gene assigned.

Putative Transporters
- Cyanate [extracellular space] + H+ [extracellular space] → Cyanate [cytosol] + H+ [cytosol]. Cyanate transport via proton symport, no gene assigned.

UTP/CTP de novo Synthesis
- (S)-Dihydroorotate + Menaquinone 6 ⇌ Orotate + Menaquinol 6 in the cytosol. DHORD3 (EC 1.3.3.1), no gene assigned.

Riboflavin metabolism
- GTP + 3 H2O → Formate + 2 H+ + Diphosphate + 2 5 Diamino 6 hydroxy 4 5 phosphoribosylamino pyrimidine in the cytosol. GTP cyclohydrolase II, encoded by WP_029909413.1.
- H+ + H2O + 2 5 Diamino 6 hydroxy 4 5 phosphoribosylamino pyrimidine → 5-Amino-6-(5'-phosphoribosylamino)uracil + Ammonium in the cytosol. Diaminohydroxyphosphoribosylaminopyrimidine deaminase, encoded by WP_029909417.1.

Fructose and mannose metabolism
- D-Fructose 1-phosphate ⇌ Dihydroxyacetone phosphate + D-Glyceraldehyde in the cytosol. D Fructose 1 phosphate D glyceraldehyde 3 phosphate lyase (EC 4.1.2.13), encoded by WP_029910666.1.
- GTP + H+ + D-Mannose 1-phosphate → GDP-D-mannose + Diphosphate in the cytosol. Mannose 1 phosphate guanylyltransferase (EC 2.7.7.13), encoded by WP_081822695.1.

Photosynthesis
- H+ + NADP+ + 2 Reduced ferredoxin ⇌ NADPH + 2 Oxidized ferredoxin in the cytosol. Ferredoxin---NADP+ reductase (EC 1.18.1.2), no gene assigned.

Galactose metabolism
- H2O + Tryptophanyl-beta-D-glucuronide → D-Glucuronate + H+ + L-Tryptophan in the cytosol. Beta-glucuronidase (tryptophanyl), no gene assigned.
- L-Tryptophan + UDP-D-glucuronate ⇌ UDP + Tryptophanyl-beta-D-glucuronide in the cytosol. Glucuronosyltransferase (tryptophanyl), no gene assigned.

Glyoxylate Metabolism
- ATP + (R)-Glycerate → 3-Phospho-D-glycerate + ADP + H+ in the cytosol. Glycerate kinase (EC 2.7.1.31), encoded by WP_029908626.1.

Calvin cycle/Pentose phosphate pathway
- (R)-S-Lactoylglutathione ⇌ Reduced glutathione + Methylglyoxal in the cytosol. Glyoxalase I; Ni-dependent (EC 4.4.1.5), encoded by WP_029910005.1.
- ATP + D-Ribulose 5-phosphate → ADP + H+ + D-Ribulose 1,5-bisphosphate in the cytosol. Phosphoribulokinase (EC 2.7.1.19), encoded by WP_029911491.1.

Butanoate metabolism
- CO2 + H2O ⇌ H+ + Bicarbonate in the cytosol. HCO3 equilibration reaction (EC 4.2.1.1), encoded by WP_029912610.1 (can also be spontaneous).

Amino acids and related molecules
- L-Glutamine + 5-[(5-phospho-1-deoxyribulos-1-ylamino)methylideneamino]-1-(5-phosphoribosyl)imidazole-4-carboxamide → 5-Amino-1-(5-Phospho-D-ribosyl)imidazole-4-carboxamide + D-erythro-1-(Imidazol-4-yl)glycerol 3-phosphate + L-Glutamate + 2 H+ in the cytosol. Imidazole glycerol 3 phosphate synthase (EC 2.4.2.-, 4.1.3.-, 4.3.2.), encoded by WP_029909544.1.
- L-Glutamate + 3-(Imidazol-4-yl)-2-oxopropyl phosphate → 2-Oxoglutarate + H+ + L-Histidinol phosphate in the cytosol. Histidinol phosphate transaminase (EC 2.6.1.9), encoded by WP_029908945.1.

Pyrimidine metabolism
- Cytidine + ITP → CMP + H+ + IDP in the cytosol. ITP:cytidine 5'-phosphotransferase (EC 2.7.1.48), no gene assigned.

Respiratory chain
- D-Lactate + Menaquinone 6 → Pyruvate + Menaquinol 6 in the cytosol. LDH D1, encoded by WP_029913199.1.

Starch and sucrose metabolism
- H2O + Maltose → 2 D-Glucose in the cytosol. Alpha glucosidase (EC 3.2.1.20), encoded by WP_029909209.1.

Carbohydrates and related molecules
- 2-Methylcitrate ⇌ Methylisocitrate in the cytosol. Methyl cis aconitase, no gene assigned.

TCA cycle
- L-Malate + Menaquinone 6 → Oxaloacetate + Menaquinol 6 in the cytosol. MDH4 (EC 1.1.99.16), encoded by WP_029912491.1.
- NAD+ + Dihydrolipoamide → H+ + NADH + Lipoamide in the cytosol. Pyruvate dehydrogenase (dihydrolipoamide dehydrogenase) reversible (EC 1.8.1.4), no gene assigned.

Inositol phosphate metabolism
- D-Glucose 6-phosphate → 1D-myo-Inositol 1-phosphate in the cytosol. Myo Inositol 1 phosphate synthase (EC 5.5.1.4), encoded by WP_029911362.1.

Other
- H+ + Ammonia ⇌ Ammonium in the cytosol. Ammomnium proton dissociation, spontaneous (no gene).

Biomass and maintenance functions
- ATP + H2O → ADP + H+ + Phosphate in the cytosol. Nucleoside-triphosphatase (ATP) (EC 3.6.4.9), encoded by WP_029909748.1 or WP_029909973.1 or WP_029910063.1.
- ATP + H2O → ADP + H+ + Phosphate in the cytosol. ATP maintenance requirement (EC 3.6.1.15, 3.6.1.3, 3.6.1.5), spontaneous (no gene).

Nitrite metabolism
- Nitrate + Reduced thioredoxin → H2O + Nitrite + Oxidized thioredoxin in the cytosol. NTRARz, encoded by WP_029909397.1.

Amino Acid Metabolism
- N2-Acetyl-L-ornithine + L-Glutamate ⇌ N-Acetyl-L-glutamate + Ornithine in the cytosol. Ornithine transacetylase (EC 2.3.1.35), encoded by WP_029908037.1.
- L-Homoserine + O-Phospho-L-serine → O-Phospho-L-homoserine + L-Serine in the cytosol. Phosphoserine:homoserine phosphotransferase, encoded by WP_035629124.1.

Folate biosynthesis
- Chorismate + Ammonium → 4-amino-4-deoxychorismate + H2O in the cytosol. PABB (EC 2.6.1.85), no gene assigned.

Aromatic Acid Breakdown
- Phenylacetic acid [extracellular space] ⇌ Phenylacetic acid [periplasm]. Phenylacetic acid transport via outer membrane porin, encoded by WP_035628882.1.

Gluconeogenesis
- H+ + Pyruvate + Lipoamide → CO2 + S-Acetyldihydrolipoamide in the cytosol. Pyruvate dehydrogenase (lipoamide) (EC 1.2.4.1), encoded by WP_029909302.1.
- CoA + S-Acetyldihydrolipoamide ⇌ Acetyl-CoA + Dihydrolipoamide in the cytosol. Pyruvate dehydrogenase (dihydrolipoamide) reversible (EC 2.3.1.12), encoded by WP_029909300.1.

Respiration
- ATP + Diphosphate → ADP + Inorganic triphosphate in the cytosol. Polyphosphate kinase, encoded by WP_029910275.1 or WP_029912451.1.
- ATP + Phosphate → ADP + Diphosphate in the cytosol. Polyphosphate kinase, encoded by WP_029910275.1.

Vitamin B6 metabolism
- O2 + Pyridoxine → Hydrogen peroxide + Pyridoxal in the cytosol. Pyridoxine oxidase (EC 1.4.3.5), encoded by WP_029910381.1 or WP_035628898.1.

Pyridoxine Metabolism
- 2 Hydrogen peroxide + Pyridoxamine → 2 H2O + Ammonium + 0.5 O2 + Pyridoxal in the cytosol. Pyridoxal oxidase (EC 1.4.3.5), encoded by WP_029910381.1.

Alternate Carbon source
- H2O + Raffinose → D-Fructose + Melibiose in the periplasm. Raffinose hydrolase (EC 3.2.1.26), no gene assigned.

Carbon fixation
- O2 + D-Ribulose 1,5-bisphosphate → 2-Phosphoglycolate + 3-Phospho-D-glycerate + 2 H+ in the cytosol. Ribulose-bisphosphate carboxylase (EC 4.1.1.39), encoded by WP_029910955.1 and WP_029910957.1.

Pentose and glucuronate interconversions
- ATP + D-Ribulose → ADP + H+ + D-Ribulose 5-phosphate in the cytosol. RBK Dr (EC 2.7.1.16, 2.7.1.47), no gene assigned.

Central Metabolism
- CO2 + H2O + D-Ribulose 1,5-bisphosphate → 2 3-Phospho-D-glycerate + 2 H+ in the cytosol. Ribulose-bisphosphate carboxylase (EC 4.1.1.39), encoded by WP_029912625.1 or (WP_029910955.1 and WP_029910957.1).

Glycine, serine and threonine metabolism
- L-Serine → H+ + Pyruvate + Ammonia in the cytosol. SER AL (EC 4.3.1.19), encoded by WP_029913141.1.

Glycogen and sucrose metabolism
- D-Fructose 6-phosphate + UDPglucose → H+ + Sucrose 6-phosphate + UDP in the cytosol. Sucrose phosphate synthase (EC 2.4.1.14), encoded by WP_035629171.1.

Alanine, aspartate and glutamate metabolism
- Pyruvate + L-Serine ⇌ L-Alanine + Hydroxypyruvate in the cytosol. Serine-pyruvate aminotransferase (EC 2.6.1.51), no gene assigned.

Oxidoreduction of electron transfer metabolites
- H+ + NADPH + Succinyl-CoA ⇌ CoA + NADP+ + Succinic semialdehyde in the cytosol. Succinyl-coA reductase (NADPH) (EC 1.2.1.76), no gene assigned.

Phosphate and sulfur
- 4 H+ + 3 NADPH + Sulfite → 3 H2O + Hydrogen sulfide + 3 NADP+ in the cytosol. Sulfite reductase  NADPH2 (EC 1.8.1.2), encoded by WP_029908195.1 or WP_051622908.1.

Lipopolysaccharide biosynthesis
- DTDP-L-rhamnose + NADP+ ⇌ DTDP-4-dehydro-6-deoxy-L-mannose + H+ + NADPH in the cytosol. DTDP-4-dehydrorhamnose reductase (EC 1.1.1.133), no gene assigned.

Cofactor and Prosthetic Group Metabolism
- Hydrogen peroxide + Reduced thioredoxin → 2 H2O + Oxidized thioredoxin in the cytosol. Hydrogen peroxide reductase (thioredoxin) (EC 1.11.1.16), encoded by (WP_029911179.1 and WP_029911944.1) or (WP_029911272.1 and WP_029911944.1) or (WP_029911944.1 and WP_029912983.1).

Tryptophan metabolism
- 2-Oxoglutarate + L-Tryptophan ⇌ L-Glutamate + Indolepyruvate in the cytosol. Tryptophan transaminase (EC 2.6.1.27), encoded by WP_029909140.1 or WP_051622951.1.

Aminosugar metabolism
- H2O + UDP-N-acetyl-D-glucosamine → N-Acetyl-D-mannosamine + H+ + UDP in the cytosol. UDP-N-acetyl-D-glucosamine 2-epimerase (Hydrolysis) (EC 5.1.3.7), encoded by WP_029907759.1.